M Phase

Organism: Mus musculus
Source: Reactome R-MMU-68886; GO: mitotic M phase (GO:0000087)

Inferred computationally, by protein orthology, from the curated human pathway; names of forms and residue numbers follow that pathway's proteins.

Parent pathway: Cell Cycle, Mitotic
Child pathways:
- Mitotic Prophase (followed by: Mitotic Prometaphase)
- Mitotic Prometaphase (followed by: Mitotic Metaphase and Anaphase)
- Mitotic Metaphase and Anaphase (followed by: cell division)
- cell division

Participating genes (sub-pathways included) (359): Aaas, Actr1a, Adrm1, Ahctf1, Akap9, Alms1, Anapc1, Anapc10, Anapc11, Anapc15, Anapc16, Anapc2, Anapc4, Anapc5, Anapc7, Ankle2, Arpp19, Aurkb, B9d2, Banf1, Blzf1, Bub1, Bub1b, Bub3, Cc2d1b, Ccnb1, Ccnb2, Ccp110, Cdc16, Cdc20, Cdc23, Cdc26, Cdc27, Cdca5, Cdca8, Cdk1, Cdk5rap2, Cenpa, Cenpc1, Cenpe, Cenpf, Cenph, Cenpi, Cenpk, Cenpl, Cenpm, Cenpn, Cenpo, Cenpp, Cenpq, Cenps, Cenpt, Cenpu, Cep131, Cep135, Cep152, Cep164, Cep192, Cep250, Cep290, Cep41, Cep43, Cep57, Cep63, Cep70, Cep72, Cep76, Cep78, Cetn2, Chmp2a, Chmp2b, Chmp3, Chmp4b, Chmp4c, Chmp6, Chmp7, Ckap5, Clasp1, Clasp2, Clip1, Cnep1r1, Cpap, Csnk1d, Csnk1e, Csnk2a1, Csnk2a2, Csnk2b, Ctdnep1, Dctn1, Dctn2, Dctn3, Dsn1, Dync1h1, Dync1i1, Dync1i2, Dync1li1, Dync1li2, Dynll1, Dynll2, Emd, Eml4, Ercc6l, Espl1, Fbxo5, Firrm, Golga2, Gorasp1, Gorasp2, H2ab1, H2ab2, H2ab3, H2ac1, H2ac10, H2ac11, H2ac12, H2ac13, H2ac15, H2ac20, H2ac22, H2ac23, H2ac4, H2ac6, H2ac7, H2ac8, H2aj, H2ax, H2az2, H2bc1, H2bc12, H2bc18, H2bc21, H2bc22, H2bc26, H2bc27, H2bc3, H2bc4, H2bc7, H2bc9, H3-3a, H3c1, H3c2, H3f4, H4c1, Haus1, Haus2, Haus3, Haus4, Haus5, Haus6, Haus7, Haus8, Hdac8, Hist1h2ap, Hist2h2aa1, Hsp90aa1, Incenp, Ist1, Itgb3bp, Kif18a, Kif20a, Kif23, Kif2a, Kif2b, Kif2c, Kntc1, Kpnb1, Lbr, Lmna, Lmnb1, Lpin1, Lpin2, Lpin3, Mad1l1, Mad2l1, Mapk1, Mapk3, Mapre1, Mastl, Mau2, Mcph1, Mis12, Mzt1, Mzt2, Ncapd2, Ncapd3, Ncapg, Ncapg2, Ncaph, Ncaph2, Ndc1, Ndc80, Nde1, Ndel1, Nedd1, Nek2, Nek9, Ninl, Nipbl, Nme7, Nsl1, Nudc, Nuf2, Numa1, Nup107, Nup133, Nup153, Nup155, Nup160, Nup188, Nup205, Nup210, Nup214, Nup35, Nup37, Nup42, Nup43, Nup50, Nup54, Nup58, Nup62, Nup85, Nup88, Nup93, Nup98, Odf2, Ofd1, Pafah1b1, Pcm1, Pcnt, Pds5a, Pds5b, Plk1, Plk4, Pmf1, Pom121, Ppp1cc, Ppp2ca, Ppp2cb, Ppp2r1a, Ppp2r1b, Ppp2r2a, Ppp2r5a, Ppp2r5b, Ppp2r5c, Ppp2r5d, Ppp2r5e, Prkaca, Prkar2b, Prkca, Prkcb, Psma1, Psma2, Psma3, Psma4, Psma5, Psma6, Psma7, Psmb1, Psmb2, Psmb3, Psmb4, Psmb5, Psmb6, Psmb7, Psmc1, Psmc2, Psmc3, Psmc4, Psmc5, Psmc6, Psmd1, Psmd11, Psmd12, Psmd13, Psmd14, Psmd2, Psmd3, Psmd6, Psmd7, Psmd8, Pttg1, Rab1a, Rab1b, Rab2a, Rad21, Rae1, Ran, Ranbp2, Rangap1, Rb1, Rbm39, Rcc1, Rcc2, Rps27, Rps27a, Sdccag8, Sec13, Seh1l, Set, Sfi1, Sgo1, Sgo2a, Sirt2, Ska1, Ska2, Smc1a, Smc2, Smc3, Smc4, Spast, Spc24, Spc25, Spdl1, Ssna1, Stag1, Stag2, Sumo1, Taok1, Tpr, Tuba1a, Tuba1b, Tuba1c, Tuba3a, Tuba4a, Tuba8, Tubal3, Tubb1, Tubb2a, Tubb2b, Tubb3, Tubb4a, Tubb4b, Tubb5, Tubb6, Tubg1, Tubg2, Tubgcp2, Tubgcp3, Tubgcp4, Tubgcp5, Tubgcp6, Uba52, Ubb, Ubc, Ube2c, Ube2d1, Ube2e1, Ube2i, Ube2s, Vps4a, Vrk1, Vrk2, Wapl, Xpo1, Ywhae, Ywhag, Zw10, Zwilch, Zwint